Biotin biosynthesis in Flavobacterium restrictum

Class: Cofactor biosynthesis. Proteins placed by automatic annotation (unreviewed entries).

Sub-pathway: 7,8-diaminononanoate from 8-amino-7-oxononanoate (SAM route)
Step 1 of 1: adenosylmethionine--8-amino-7-oxononanoate transaminase (EC 2.6.1.62). Genes: bioA (FNW21_07140, A0A553E665)
  (8S)-8-amino-7-oxononanoate + S-adenosyl-L-methionine = S-adenosyl-4-methylsulfanyl-2-oxobutanoate + (7R,8S)-7,8-diammoniononanoate [RHEA:16861]

Sub-pathway: biotin from 7,8-diaminononanoate
Step 1 of 2: dethiobiotin synthase (EC 6.3.3.3). Genes: bioD (FNW21_07135, A0A553E655)
  (7R,8S)-7,8-diammoniononanoate + CO2 + ATP = (4R,5S)-dethiobiotin + ADP + phosphate + 3 H(+) [RHEA:15805]
Step 2 of 2: biotin synthase (EC 2.8.1.6). Genes: bioB (FNW21_06880, A0A553E609)
  (4R,5S)-dethiobiotin + (sulfur carrier)-SH + 2 reduced [2Fe-2S]-[ferredoxin] + 2 S-adenosyl-L-methionine = (sulfur carrier)-H + biotin + 2 5'-deoxyadenosine + 2 L-methionine + 2 oxidized [2Fe-2S]-[ferredoxin] [RHEA:22060]
